EMBL GEMs Agromyces flavus CPCC 202695: Lysine metabolism
Organism: Agromyces flavus CPCC 202695
6 reactions and 5 genes.
The model file names no subsystems; reactions are grouped by the subsystem or pathway that their identifiers have in BiGG, VMH, KEGG or MetaCyc, so a group may be only a fragment of its pathway.

1. Lysine oxygenase (LYSMO), EC 1.13.12.2
   L-Lysine + O2 -> CO2 + H+ + H2O + 5-Aminopentanamide  (cytosol)

2. APENTAMAH, EC 3.5.1.30
   H2O + 5-Aminopentanamide -> 5-Aminopentanoate + Ammonia  (cytosol)

3. 5-aminopentanoate:2-oxoglutarate aminotransferase (APTNAT), EC 2.6.1.48
   2-Oxoglutarate + 5-Aminopentanoate <-> L-Glutamate + 5-Oxopentanoate  (cytosol)
   Genes: WP_092672752.1

4. Glutarate-semialdehyde:NAD+ oxidoreductase (OXPTNDH), EC 1.2.1.20
   H2O + NAD+ + 5-Oxopentanoate -> 2 H+ + NADH + Glutarate  (cytosol)
   Genes: WP_092668238.1 or WP_092672782.1 or WP_092672873.1

5. Glutaryl-CoA synthetase (GLCOAS), EC 6.2.1.6
   ATP + CoA + Glutarate -> ADP + Phosphate + Glutaryl-CoA  (cytosol)

6. Glutaryl-CoA dehydrogenase (citosol) (GLUTCOADHc), EC 1.3.99.7
   FAD + H+ + Glutaryl-CoA -> Crotonoyl-CoA + CO2 + FADH2  (cytosol)
   Genes: WP_092676337.1